A KEGG organism pathway
Organism: Actinokineospora sp. UTMC 2448 (Prokaryotes > Bacteria > Actinomycetota > Actinokineospora)
Projected from a reference pathway through KEGG orthologs, so not all of it need apply to this organism.

Reactions
* Chloroacetaldehyde => Chloroacetic acid. Chloroacetaldehyde + NAD+ + H2O <=> Chloroacetic acid + NADH + H+ (R05286, EC 1.2.1.3). Catalysed by aldehyde dehydrogenase (NAD+): ald_1 (Actkin_01322), betB_1 (Actkin_03782), aldA_2 (Actkin_05688).
* Chloroacetic acid => Glycolate. Chloroacetic acid + H2O <=> Glycolate + Hydrochloric acid (R05287, EC 3.8.1.3). Catalysed by haloacetate dehalogenase: Actkin_03594.
* trans-3-Chloro-2-propene-1-ol => trans-3-Chloroallyl aldehyde. trans-3-Chloro-2-propene-1-ol + NAD+ <=> trans-3-Chloroallyl aldehyde + NADH + H+ (R05233, EC 1.1.1.1). Catalysed by S-(hydroxymethyl)glutathione dehydrogenase / alcohol dehydrogenase: Actkin_04529.
* trans-3-Chloroallyl aldehyde => trans-3-Chloroacrylic acid. trans-3-Chloroallyl aldehyde + H2O <=> trans-3-Chloroacrylic acid + 2 H+ (R05237, EC 1.2.1.3). Catalysed by aldehyde dehydrogenase (NAD+): ald_1, betB_1, aldA_2.
* cis-3-Chloro-2-propene-1-ol => cis-3-Chloroallyl aldehyde. cis-3-Chloro-2-propene-1-ol + NAD+ <=> cis-3-Chloroallyl aldehyde + NADH + H+ (R05234, EC 1.1.1.1). Catalysed by S-(hydroxymethyl)glutathione dehydrogenase / alcohol dehydrogenase: Actkin_04529.
* cis-3-Chloroallyl aldehyde => cis-3-Chloroacrylic acid. cis-3-Chloroallyl aldehyde + H2O <=> cis-3-Chloroacrylic acid + 2 H+ (R05238, EC 1.2.1.3). Catalysed by aldehyde dehydrogenase (NAD+): ald_1, betB_1, aldA_2.

This pathway is Chloroalkane and chloroalkene degradation - Actinokineospora sp. UTMC 2448.
KEGG pathway actu00625
Class: Metabolism > Xenobiotics biodegradation and metabolism
